Lipoprotein biosynthesis (diacylglyceryl transfer) in Thiosulfativibrio zosterae

Class: Protein modification. Proteins placed by automatic annotation (unreviewed entries).

Member: phosphatidylglycerol--prolipoprotein diacylglyceryl transferase (EC 2.5.1.145). Genes: lgt (THMIRHAT_06600, A0A6F8PLH3)
  L-cysteinyl-[prolipoprotein] + a 1,2-diacyl-sn-glycero-3-phospho-(1'-sn-glycerol) = an S-1,2-diacyl-sn-glyceryl-L-cysteinyl-[prolipoprotein] + sn-glycerol 1-phosphate + H(+) [RHEA:56712]
